UMP biosynthesis via de novo pathway in Pseudomonas reinekei

Class: Pyrimidine metabolism. Proteins placed by automatic annotation (unreviewed entries).

Sub-pathway: (S)-dihydroorotate from bicarbonate
Step 1 of 3: carbamoyl-phosphate synthase (glutamine-hydrolyzing) (EC 6.3.5.5); glutaminase (EC 3.5.1.2). Genes: carA (BVK86_17975, A0A1H0MBA4)
  hydrogencarbonate + L-glutamine + 2 ATP + H2O = carbamoyl phosphate + L-glutamate + 2 ADP + phosphate + 2 H(+) [RHEA:18633]
  L-glutamine + H2O = L-glutamate + NH4(+) [RHEA:15889]
Step 1 of 3: carbamoyl-phosphate synthase (glutamine-hydrolyzing) (EC 6.3.5.5); carbamoyl-phosphate synthase (ammonia) (EC 6.3.4.16). Genes: carB (BVK86_17970, A0A1H0MBE1)
  hydrogencarbonate + L-glutamine + 2 ATP + H2O = carbamoyl phosphate + L-glutamate + 2 ADP + phosphate + 2 H(+) [RHEA:18633]
  hydrogencarbonate + NH4(+) + 2 ATP = carbamoyl phosphate + 2 ADP + phosphate + 2 H(+) [RHEA:18029]
Step 2 of 3: aspartate carbamoyltransferase (EC 2.1.3.2). Genes: pyrB (BVK86_10120, A0A1H0Q888)
  carbamoyl phosphate + L-aspartate = N-carbamoyl-L-aspartate + phosphate + H(+) [RHEA:20013]
Step 3 of 3: dihydroorotase (EC 3.5.2.3). Genes: pyrC (BVK86_05860, A0A1H0RXN4)
  (S)-dihydroorotate + H2O = N-carbamoyl-L-aspartate + H(+) [RHEA:24296]

Sub-pathway: orotate from (S)-dihydroorotate (quinone route)
Step 1 of 1: dihydroorotate dehydrogenase (quinone) (EC 1.3.5.2). Genes: pyrD (BVK86_26280, A0A1H0IWV8)
  (S)-dihydroorotate + a quinone = orotate + a quinol [RHEA:30187]

Sub-pathway: UMP from orotate
Step 1 of 2: orotate phosphoribosyltransferase (EC 2.4.2.10). Genes: pyrE (BVK86_13275, A0A1H0PNS9)
  orotidine 5'-phosphate + diphosphate = orotate + 5-phospho-alpha-D-ribose 1-diphosphate [RHEA:10380]
Step 2 of 2: orotidine-5'-phosphate decarboxylase (EC 4.1.1.23). Genes: pyrF (BVK86_16590, A0A1Q9WSY7)
  orotidine 5'-phosphate + H(+) = UMP + CO2 [RHEA:11596]
